Organism: Wigglesworthia glossinidia endosymbiont of Glossina brevipalpis. Proteins placed by automatic annotation (unreviewed entries).

Sub-pathway: glutaryl-CoA from L-lysine
Step 6 of 6: dihydrolipoyllysine-residue succinyltransferase (EC 2.3.1.61). Genes: sucB (Q8D2D6)
  N(6)-[(R)-dihydrolipoyl]-L-lysyl-[protein] + succinyl-CoA = N(6)-[(R)-S(8)-succinyldihydrolipoyl]-L-lysyl-[protein] + CoA [RHEA:15213]

Pathway: L-lysine degradation via saccharopine pathway (amino-acid degradation) in Wigglesworthia glossinidia endosymbiont of Glossina brevipalpis.
